L-histidine degradation into L-glutamate in Winogradskyella sediminis

Class: Amino-acid degradation. Proteins placed by automatic annotation (unreviewed entries).

Sub-pathway: N-formimidoyl-L-glutamate from L-histidine
Step 1 of 3: histidine ammonia-lyase (EC 4.3.1.3). Genes: SAMN04489797_2970 (A0A1H1WR33)
  L-histidine = trans-urocanate + NH4(+) [RHEA:21232]
Step 2 of 3: urocanate hydratase (EC 4.2.1.49). Genes: SAMN04489797_2140 (A0A1H1U5Z7)
  4-imidazolone-5-propanoate = trans-urocanate + H2O [RHEA:13101]
Step 3 of 3: imidazolonepropionase (EC 3.5.2.7). Genes: hutI (SAMN04489797_0116, A0A1H1LVL3)
  4-imidazolone-5-propanoate + H2O = N-formimidoyl-L-glutamate [RHEA:23660]
